# FGF9
Organism: Canis lupus familiaris

Receptors in cell-cell communication lists:
FGFR1: listed by ConnectomeDB2025; inferred from the human pair; PMID 16597617, 8663044
FGFR2: listed by ConnectomeDB2025; inferred from the human pair; PMID 16597617, 8576175, 8663044
FGFR3: listed by ConnectomeDB2025; inferred from the human pair; PMID 10574949, 15231666, 16597617, 8576175, 8663044
FGFR4: listed by ConnectomeDB2025; inferred from the human pair; PMID 8663044